Pathway: Oxidative phosphorylation - Desulfovibrio sp. G11
KEGG pathway def00190
Organism: Desulfovibrio sp. G11 (Prokaryotes > Bacteria > Thermodesulfobacteriota > Desulfovibrio)
Projected from a reference pathway through KEGG orthologs, so not all of it need apply to this organism.
Class: Metabolism > Energy metabolism

Reactions:
- Succinate + Quinone => Fumarate + Hydroquinone. Quinone + Succinate <=> Hydroquinone + Fumarate (R02164, EC 1.3.5.1). Catalysed by succinate dehydrogenase flavoprotein subunit: CNY67_05320; succinate dehydrogenase iron-sulfur subunit: frdB (CNY67_05315); succinate dehydrogenase subunit C: CNY67_05325.
- Ubiquinone + NADH + H+ => Ubiquinol + NAD+. Ubiquinone + NADH + H+ + 4 H+ <=> Ubiquinol + NAD+ + 4 H+ (R11945, EC 7.1.1.2). Catalysed by NADH-quinone oxidoreductase subunit A: CNY67_04560; NADH-quinone oxidoreductase subunit C: CNY67_02775, CNY67_04570; NADH-quinone oxidoreductase subunit D: CNY67_04575; NADH-quinone oxidoreductase subunit H: CNY67_04580; NADH-quinone oxidoreductase subunit J: CNY67_04590; NADH-quinone oxidoreductase subunit K: CNY67_04595; NADH-quinone oxidoreductase subunit L: CNY67_04600; NADH-quinone oxidoreductase subunit M: CNY67_04605; NADH-quinone oxidoreductase subunit N: CNY67_04610.

Other genes on the map:
- CNY67_01095: cytochrome ubiquinol oxidase subunit I [K00425; EC 7.1.1.7]
- cydB (CNY67_01100): cytochrome d ubiquinol oxidase subunit II [K00426; EC 7.1.1.7]
- CNY67_05990: cytochrome C [K08738]
- CNY67_01145: ATP synthase subunit alpha [K02111; EC 7.1.2.2, 7.2.2.1]
- atpD (CNY67_01135): ATP synthase subunit beta [K02112; EC 7.1.2.2, 7.2.2.1]
- atpG (CNY67_01140): ATP synthase F1 subunit gamma [K02115]
- atpH (CNY67_01150): ATP synthase subunit delta [K02113]
- atpC (CNY67_01130): ATP synthase F1 subunit epsilon [K02114]
- atpB (CNY67_14500): ATP synthase subunit A [K02108]
- CNY67_01155: F0F1 ATP synthase subunit B [K02109]
- CNY67_01160: ATPase [K02109]
- atpE (CNY67_14505): ATP synthase F0 subunit C [K02110]
- CNY67_02940: inorganic diphosphatase [K01507; EC 3.6.1.1]
- CNY67_05880: manganese-dependent inorganic pyrophosphatase [K15986; EC 3.6.1.1]

Modules complete in this genome:
- F-type ATPase, prokaryotes and chloroplasts (M00157)
